# One carbon pool by folate - Strongylocentrotus purpuratus (purple sea urchin)
KEGG pathway spu00670
Organism: Strongylocentrotus purpuratus (purple sea urchin) (Eukaryotes > Animals > other Deuterostomes > Echinoderms)
Genes are placed on KEGG's reference pathway by orthology. The organism may not use every step.
Class: Metabolism > Metabolism of cofactors and vitamins

[C1-unit interconversion, eukaryotes (module M00141, complete in this genome)]
1. Tetrahydrofolate <=> 5,10-Methylenetetrahydrofolate. 5,10-Methylenetetrahydrofolate + Glycine + H2O <=> Tetrahydrofolate + L-Serine (R00945, EC 2.1.2.1). Catalysed by glycine hydroxymethyltransferase: shmt1 (593509), shmt2 (754129).
2. 5,10-Methylenetetrahydrofolate <=> 5,10-Methenyltetrahydrofolate. 5,10-Methylenetetrahydrofolate + NADP+ <=> 5,10-Methenyltetrahydrofolate + NADPH (R01220, EC 1.5.1.5). Catalysed by methylenetetrahydrofolate dehydrogenase (NADP+) / methenyltetrahydrofolate cyclohydrolase / formyltetrahydrofolate synthetase: mthfd1 (589933). Alternatively: 5,10-Methylenetetrahydrofolate + NAD+ <=> 5,10-Methenyltetrahydrofolate + NADH (R01218, EC 1.5.1.15). Catalysed by methylenetetrahydrofolate dehydrogenase(NAD+) / 5,10-methenyltetrahydrofolate cyclohydrolase: 588966.
3. 5,10-Methenyltetrahydrofolate <=> 10-Formyltetrahydrofolate. 5,10-Methenyltetrahydrofolate + H2O <=> 10-Formyltetrahydrofolate + H+ (R01655, EC 3.5.4.9). Catalysed by methylenetetrahydrofolate dehydrogenase (NADP+) / methenyltetrahydrofolate cyclohydrolase / formyltetrahydrofolate synthetase: mthfd1; methylenetetrahydrofolate dehydrogenase(NAD+) / 5,10-methenyltetrahydrofolate cyclohydrolase: 588966.
4. 10-Formyltetrahydrofolate <=> Tetrahydrofolate. Tetrahydrofolate + Formate + ATP <=> ADP + Orthophosphate + 10-Formyltetrahydrofolate (R00943, EC 6.3.4.3). Catalysed by methylenetetrahydrofolate dehydrogenase (NADP+) / methenyltetrahydrofolate cyclohydrolase / formyltetrahydrofolate synthetase: mthfd1.

[Methionine degradation (module M00035, complete in this genome)]
1. L-Methionine => S-Adenosyl-L-methionine. Orthophosphate + Diphosphate + S-Adenosyl-L-methionine <=> ATP + L-Methionine + H2O (R00177, EC 2.5.1.6). Catalysed by S-adenosylmethionine synthetase: 548618, mat2b (577812), 594552.
2. S-Adenosyl-L-methionine => S-Adenosyl-L-homocysteine. S-Adenosyl-L-methionine + DNA cytosine <=> S-Adenosyl-L-homocysteine + 5-Methylcytosine in DNA (R04858, EC 2.1.1.37). Catalysed by DNA (cytosine-5)-methyltransferase 1: dnmt1 (574665); DNA (cytosine-5)-methyltransferase 3: 582367.
3. S-Adenosyl-L-homocysteine => L-Homocysteine. S-Adenosyl-L-homocysteine + H2O <=> Adenosine + L-Homocysteine (R00192, EC 3.13.2.1). Catalysed by adenosylhomocysteinase: ahcy (574714), 592592.
4. L-Serine + L-Homocysteine => L-Cystathionine. L-Serine + L-Homocysteine <=> L-Cystathionine + H2O (R01290, EC 4.2.1.22). Catalysed by cystathionine beta-synthase: 105443556, 591266.

[Betaine biosynthesis, choline => betaine (module M00555, complete in this genome)]
1. Choline => Betaine aldehyde. Choline + Acceptor <=> Betaine aldehyde + Reduced acceptor (R01025, EC 1.1.99.1). Catalysed by choline dehydrogenase: 587688, 589191, 591798, 591835.
2. Betaine aldehyde => Betaine. Betaine aldehyde + NAD+ + H2O <=> Betaine + NADH + 2 H+ (R02565, EC 1.2.1.8). Catalysed by aldehyde dehydrogenase family 7 member A1: aldh7a1 (588376). Alternatively: Betaine aldehyde + NADP+ + H2O <=> Betaine + NADPH + 2 H+ (R02566, EC 1.2.1.8). Catalysed by aldehyde dehydrogenase family 7 member A1: aldh7a1.

[Betaine metabolism, animals, betaine => glycine (module M00974, complete in this genome)]
1. Betaine => N,N-Dimethylglycine. Betaine + L-Homocysteine <=> N,N-Dimethylglycine + L-Methionine (R02821, EC 2.1.1.5). Catalysed by betaine-homocysteine S-methyltransferase: 100891161, 105438577, 105447246, 115918144, 115918913, 115928328, 115929946, 575553, 579857, 580174, 582813, 588895, 589758, 752628.
2. N,N-Dimethylglycine => Sarcosine. N,N-Dimethylglycine + Tetrahydrofolate + Electron-transferring flavoprotein <=> Sarcosine + 5,10-Methylenetetrahydrofolate + Reduced electron-transferring flavoprotein (R01565, EC 1.5.8.4). Catalysed by dimethylglycine dehydrogenase: dmgdh (587447).
3. Sarcosine => Glycine. Sarcosine + Tetrahydrofolate + Electron-transferring flavoprotein <=> Glycine + 5,10-Methylenetetrahydrofolate + Reduced electron-transferring flavoprotein (R00611, EC 1.5.8.3). Catalysed by sarcosine dehydrogenase: sardh (576973).

[Further reactions]
* L-Cystathionine => L-Cysteine. L-Cystathionine + H2O <=> L-Cysteine + Ammonia + 2-Oxobutanoate (R01001, EC 4.4.1.1). Catalysed by cystathionine gamma-lyase: cth (762952).
* 5-Methyltetrahydrofolate <=> Tetrahydrofolate. 5-Methyltetrahydrofolate + L-Homocysteine <=> Tetrahydrofolate + L-Methionine (R00946, EC 2.1.1.13). Catalysed by 5-methyltetrahydrofolate--homocysteine methyltransferase: 579215.
* Tetrahydrofolate <=> 5,10-Methylenetetrahydrofolate. [Protein]-S8-aminomethyldihydrolipoyllysine + Tetrahydrofolate <=> Dihydrolipoylprotein + 5,10-Methylenetetrahydrofolate + Ammonia (R04125, EC 2.1.2.10). Catalysed by glycine cleavage system T protein (aminomethyltransferase): amt (579900).
* 5,10-Methylenetetrahydrofolate => 5-Methyltetrahydrofolate. 5-Methyltetrahydrofolate + NADP+ <=> 5,10-Methylenetetrahydrofolate + NADPH + H+ (R01224, EC 1.5.1.53). Catalysed by methylenetetrahydrofolate reductase (NADPH): 115924565, 589576.
* 5,10-Methylenetetrahydrofolate <=> Dihydrofolate. dUMP + 5,10-Methylenetetrahydrofolate <=> Dihydrofolate + dTMP (R02101, EC 2.1.1.45). Catalysed by thymidylate synthase: tyms (593137).
* Dihydrofolate <=> Tetrahydrofolate. Tetrahydrofolate + NAD+ <=> Dihydrofolate + NADH + H+ (R00936, EC 1.5.1.3). Catalysed by dihydrofolate reductase: 575335.
* Dihydrofolate <=> Tetrahydrofolate. Tetrahydrofolate + NADP+ <=> Dihydrofolate + NADPH + H+ (R00939, EC 1.5.1.3). Catalysed by dihydrofolate reductase: 575335.
* 5,10-Methenyltetrahydrofolate => Folinic acid. Folinic acid <=> 5,10-Methenyltetrahydrofolate + H2O (R02300, EC 2.1.2.10). Catalysed by glycine cleavage system T protein (aminomethyltransferase): amt.
* Folinic acid => 5,10-Methenyltetrahydrofolate. ATP + Folinic acid + H+ <=> ADP + Orthophosphate + 5,10-Methenyltetrahydrofolate (R02301, EC 6.3.3.2). Catalysed by 5-formyltetrahydrofolate cyclo-ligase: mthfs (753829).
* 5,10-Methenyltetrahydrofolate <=> 5-Formiminotetrahydrofolate. 5-Formiminotetrahydrofolate + H+ <=> 5,10-Methenyltetrahydrofolate + Ammonia (R02302, EC 4.3.1.4). Catalysed by glutamate formiminotransferase / formiminotetrahydrofolate cyclodeaminase: ftcd (580057).
* 5-Formiminotetrahydrofolate <=> Tetrahydrofolate. 5-Formiminotetrahydrofolate + L-Glutamate <=> Tetrahydrofolate + N-Formimino-L-glutamate (R02287, EC 2.1.2.5). Catalysed by glutamate formiminotransferase / formiminotetrahydrofolate cyclodeaminase: ftcd.
* 5,10-Methenyltetrahydrofolate => Tetrahydrofolate. 5'-Phosphoribosylglycinamide + 5,10-Methenyltetrahydrofolate + H2O <=> 5'-Phosphoribosyl-N-formylglycinamide + Tetrahydrofolate (R04326, EC 2.1.2.2). Catalysed by phosphoribosylamine--glycine ligase / phosphoribosylglycinamide formyltransferase / phosphoribosylformylglycinamidine cyclo-ligase: gart (580766).
* Folinic acid => Tetrahydrofolate. Folinic acid + L-Glutamate <=> Tetrahydrofolate + N-Formyl-L-glutamate (R03189, EC 2.1.2.5). Catalysed by glutamate formiminotransferase / formiminotetrahydrofolate cyclodeaminase: ftcd.
* 10-Formyltetrahydrofolate => Tetrahydrofolate. 10-Formyltetrahydrofolate + NADP+ + H2O <=> Tetrahydrofolate + CO2 + NADPH + H+ (R00941, EC 1.5.1.6). Catalysed by formyltetrahydrofolate dehydrogenase: 579576.
* 10-Formyltetrahydrofolate <=> Tetrahydrofolate. 10-Formyltetrahydrofolate + 5'-Phosphoribosylglycinamide <=> Tetrahydrofolate + 5'-Phosphoribosyl-N-formylglycinamide (R04325, EC 2.1.2.2). Catalysed by phosphoribosylamine--glycine ligase / phosphoribosylglycinamide formyltransferase / phosphoribosylformylglycinamidine cyclo-ligase: gart.
* 10-Formyltetrahydrofolate <=> Tetrahydrofolate. 10-Formyltetrahydrofolate + 1-(5'-Phosphoribosyl)-5-amino-4-imidazolecarboxamide <=> Tetrahydrofolate + 1-(5'-Phosphoribosyl)-5-formamido-4-imidazolecarboxamide (R04560, EC 2.1.2.3). Catalysed by phosphoribosylaminoimidazolecarboxamide formyltransferase / IMP cyclohydrolase: atic (588680).
* Glycine + S-Adenosyl-L-methionine => Sarcosine + S-Adenosyl-L-homocysteine. S-Adenosyl-L-methionine + Glycine <=> S-Adenosyl-L-homocysteine + Sarcosine (R00367, EC 2.1.1.20). Catalysed by glycine N-methyltransferase: 105438157, 105439109, gnmt (575025), 579000, 579441, 580044, 589953, 752758.
* L-Homocysteine => L-Methionine. S-Methyl-L-methionine + L-Homocysteine <=> 2 L-Methionine (R11063, EC 2.1.1.10). Catalysed by homocysteine S-methyltransferase: 105447242.
* Folate => Tetrahydrofolate. Tetrahydrofolate + 2 NAD+ <=> Folate + 2 NADH + 2 H+ (R00937, EC 1.5.1.3). Catalysed by dihydrofolate reductase: 575335.
* Folate => Tetrahydrofolate. Tetrahydrofolate + 2 NADP+ <=> Folate + 2 NADPH + 2 H+ (R00940, EC 1.5.1.3). Catalysed by dihydrofolate reductase: 575335.
* Folate <=> Dihydrofolate. Dihydrofolate + NAD+ <=> Folate + NADH + H+ (R02235, EC 1.5.1.3). Catalysed by dihydrofolate reductase: 575335.
* Folate <=> Dihydrofolate. Dihydrofolate + NADP+ <=> Folate + NADPH + H+ (R02236, EC 1.5.1.3). Catalysed by dihydrofolate reductase: 575335.

[Other genes on the map]
* gldc (578453): glycine dehydrogenase (decarboxylating), mitochondrial isoform X1 [K00281; EC 1.4.4.2]
* dld (577103): dihydrolipoyl dehydrogenase, mitochondrial [K00382; EC 1.8.1.4]
* gcsh (576609): uncharacterized protein LOC576609 [K02437]

[Compounds on the reference map, across all species]
Tetrahydrofolate; 5,10-Methylenetetrahydrofolate; 10-Formyltetrahydrofolate; Dihydrofolate; 5-Methyltetrahydrofolate; 5,10-Methenyltetrahydrofolate; Folate; 5-Formiminotetrahydrofolate; Folinic acid

[Modules complete in this genome]
* Methionine degradation (M00035)
* C1-unit interconversion, eukaryotes (M00141)
* Cysteine biosynthesis, homocysteine + serine => cysteine (M00338)
* Betaine biosynthesis, choline => betaine (M00555)
* Glycine cleavage system (M00621)
* Betaine metabolism, animals, betaine => glycine (M00974)

[Related pathways]
* Folate biosynthesis
